Target: Mto1
Organism: Mus musculus (translated from human by orthology)
Evidence: text mining, prediction, high-throughput screens or automatic expansion of pathway diagrams; not curated as such by hand
Identifier: G5E889

Text-mined or predicted regulation:
1. Transcription factors without a cited paper, each regulates transcription of Mto1: Cebpa, Ets1, Hnf4a, Stat1, Tal1 [PAZAR, DoRothEA confidence D]